# Alanine, aspartate and glutamate metabolism - Devosia sp. H5989
KEGG pathway deq00250
Organism: Devosia sp. H5989 (Prokaryotes > Bacteria > Alphaproteobacteria > Devosia)
Derived from the reference map by orthology, which does not show that the pathway is active here.
Class: Metabolism > Amino acid metabolism

GABA (gamma-Aminobutyrate) shunt (module M00027, partly present)
1. L-Glutamate => 4-Aminobutanoate. Reaction R00261. No gene is listed for this step.
2. 4-Aminobutanoate <=> Succinate semialdehyde. 4-Aminobutanoate + 2-Oxoglutarate <=> Succinate semialdehyde + L-Glutamate (R01648, EC 2.6.1.19). Catalysed by 4-aminobutyrate aminotransferase / (S)-3-amino-2-methylpropionate transaminase / 5-aminovalerate transaminase: XM25_20920.
3. Succinate semialdehyde => Succinate. Succinate semialdehyde + NAD+ + H2O <=> Succinate + NADH + H+ (R00713, EC 1.2.1.16). Catalysed by succinate-semialdehyde dehydrogenase / glutarate-semialdehyde dehydrogenase: XM25_18545, gabD (XM25_20925), gabD (XM25_03640), XM25_09000. Alternatively: Succinate semialdehyde + NADP+ + H2O <=> Succinate + NADPH + H+ (R00714, EC 1.2.1.16, 1.2.1.79). Catalysed by succinate-semialdehyde dehydrogenase / glutarate-semialdehyde dehydrogenase: XM25_18545, gabD, XM25_09000.

Further reactions
- L-Glutamate <=> Ammonia + 2-Oxoglutarate. L-Glutamate + NAD+ + H2O <=> 2-Oxoglutarate + Ammonia + NADH + H+ (R00243, EC 1.4.1.2). Catalysed by glutamate dehydrogenase: XM25_17165.
- L-Glutamate <=> Ammonia + 2-Oxoglutarate. L-Glutamate + NADP+ + H2O <=> 2-Oxoglutarate + Ammonia + NADPH + H+ (R00248, EC 1.4.1.13, 1.4.1.4). Catalysed by glutamate dehydrogenase (NADP+): XM25_17425; glutamate synthase (NADPH) large chain: XM25_14660; glutamate synthase (NADPH) small chain: gltD (XM25_14670).
- L-Glutamine + 2-Oxoglutarate => L-Glutamate. 2 L-Glutamate + NADP+ <=> L-Glutamine + 2-Oxoglutarate + NADPH + H+ (R00114, EC 1.4.1.13). Catalysed by glutamate synthase (NADPH) large chain: XM25_14660; glutamate synthase (NADPH) small chain: gltD.
- L-Glutamate => L-Glutamine. ATP + L-Glutamate + Ammonia <=> ADP + Orthophosphate + L-Glutamine (R00253, EC 6.3.1.2). Catalysed by glutamine synthetase: XM25_22290, glnA (XM25_07190).
- L-Glutamine => Ammonia + L-Glutamate. L-Glutamine + H2O <=> L-Glutamate + Ammonia (R00256, EC 3.5.1.2, 6.3.5.5). Catalysed by carbamoyl-phosphate synthase large subunit: XM25_11965; carbamoyl-phosphate synthase small subunit: XM25_11900; phosphoribosylformylglycinamidine synthase subunit PurQ / glutaminase: XM25_10100.
- L-Glutamine => Carbamoyl phosphate. 2 ATP + L-Glutamine + HCO3- + H2O <=> 2 ADP + Orthophosphate + L-Glutamate + Carbamoyl phosphate (R00575, EC 6.3.5.5). Catalysed by carbamoyl-phosphate synthase large subunit: XM25_11965; carbamoyl-phosphate synthase small subunit: XM25_11900.
- L-Glutamine => D-Glucosamine 6-phosphate. L-Glutamine + D-Fructose 6-phosphate <=> L-Glutamate + D-Glucosamine 6-phosphate (R00768, EC 2.6.1.16). Catalysed by glutamine---fructose-6-phosphate transaminase (isomerizing): XM25_06815, XM25_05405.
- L-Glutamine => 5-Phosphoribosylamine. 5-Phosphoribosylamine + Diphosphate + L-Glutamate <=> L-Glutamine + 5-Phospho-alpha-D-ribose 1-diphosphate + H2O (R01072, EC 2.4.2.14). Catalysed by amidophosphoribosyltransferase: XM25_04810.
- (S)-1-Pyrroline-5-carboxylate <=> L-Glutamate. (S)-1-Pyrroline-5-carboxylate + NAD+ + 2 H2O <=> L-Glutamate + NADH + H+ (R00707, EC 1.2.1.88). Catalysed by 1-pyrroline-5-carboxylate dehydrogenase: XM25_14030; RHH-type transcriptional regulator, proline utilization regulon repressor / proline dehydrogenase / delta 1-pyrroline-5-carboxylate dehydrogenase: putA (XM25_20420).
- (S)-1-Pyrroline-5-carboxylate <=> L-Glutamate. (S)-1-Pyrroline-5-carboxylate + NADP+ + 2 H2O <=> L-Glutamate + NADPH + H+ (R00708, EC 1.2.1.88). Catalysed by 1-pyrroline-5-carboxylate dehydrogenase: XM25_14030; RHH-type transcriptional regulator, proline utilization regulon repressor / proline dehydrogenase / delta 1-pyrroline-5-carboxylate dehydrogenase: putA.
- Pyruvate => L-Alanine. L-Alanine + NAD+ + H2O <=> Pyruvate + Ammonia + NADH + H+ (R00396, EC 1.4.1.1). Catalysed by alanine dehydrogenase: XM25_11325.
- L-Aspartate <=> Oxaloacetate. L-Aspartate + 2-Oxoglutarate <=> Oxaloacetate + L-Glutamate (R00355, EC 2.6.1.1). Catalysed by aspartate aminotransferase: XM25_12040, XM25_21675; aspartate aminotransferase: XM25_18600, XM25_00455.
- L-Aspartate => Oxaloacetate. L-Aspartate + H2O + Oxygen <=> Oxaloacetate + Ammonia + Hydrogen peroxide (R00357, EC 1.4.3.16). Catalysed by L-aspartate oxidase: XM25_14870.
- L-Aspartate <=> D-Aspartate (R00491, EC 5.1.1.13). Catalysed by aspartate racemase: XM25_16540, XM25_20680.
- L-Aspartate <=> L-Asparagine. ATP + L-Aspartate + L-Glutamine + H2O <=> AMP + Diphosphate + L-Asparagine + L-Glutamate (R00578, EC 6.3.5.4). Catalysed by asparagine synthase (glutamine-hydrolysing): XM25_18715, XM25_18735, XM25_18790.
- L-Aspartate => N6-(1,2-Dicarboxyethyl)-AMP. GTP + IMP + L-Aspartate <=> GDP + Orthophosphate + N6-(1,2-Dicarboxyethyl)-AMP (R01135, EC 6.3.4.4). Catalysed by adenylosuccinate synthase: XM25_13905.
- N6-(1,2-Dicarboxyethyl)-AMP => Fumarate. N6-(1,2-Dicarboxyethyl)-AMP <=> Fumarate + AMP (R01083, EC 4.3.2.2). Catalysed by adenylosuccinate lyase: XM25_10065.
- L-Aspartate => N-Carbamoyl-L-aspartate. Carbamoyl phosphate + L-Aspartate <=> Orthophosphate + N-Carbamoyl-L-aspartate (R01397, EC 2.1.3.2). Catalysed by aspartate carbamoyltransferase catalytic subunit: pyrB (XM25_09185).
- L-Aspartate => N-(L-Arginino)succinate. ATP + L-Citrulline + L-Aspartate <=> AMP + Diphosphate + N-(L-Arginino)succinate (R01954, EC 6.3.4.5). Catalysed by argininosuccinate synthase: XM25_16800.
- N-(L-Arginino)succinate => Fumarate. N-(L-Arginino)succinate <=> Fumarate + L-Arginine (R01086, EC 4.3.2.1). Catalysed by argininosuccinate lyase: XM25_16065, XM25_20865.

Compounds on the reference map, across all species
Ammonia; Pyruvate; L-Glutamate; 2-Oxoglutarate; Oxaloacetate; L-Alanine; Succinate; L-Aspartate; L-Glutamine; Fumarate; L-Asparagine; Citrate; Carbamoyl phosphate; Succinate semialdehyde; 4-Aminobutanoate; D-Glucosamine 6-phosphate; D-Aspartate; N-Carbamoyl-L-aspartate; 2-Oxoglutaramate; N-Acetyl-L-aspartate; 2-Oxosuccinamate; 5-Phosphoribosylamine; N-(L-Arginino)succinate; N6-(1,2-Dicarboxyethyl)-AMP; (S)-1-Pyrroline-5-carboxylate; N-Acetylaspartylglutamate; beta-Citryl-L-glutamate; N-Acetylaspartylglutamylglutamate

Related pathways
- Glycolysis / Gluconeogenesis; Citrate cycle (TCA cycle); Arginine biosynthesis; Purine metabolism; Pyrimidine metabolism; Glycine, serine and threonine metabolism; Monobactam biosynthesis; Lysine biosynthesis; Arginine and proline metabolism; Histidine metabolism; beta-Alanine metabolism; Cyanoamino acid metabolism; D-Amino acid metabolism; Glutathione metabolism; Amino sugar and nucleotide sugar metabolism; Pyruvate metabolism; Glyoxylate and dicarboxylate metabolism; Butanoate metabolism; C5-Branched dibasic acid metabolism; Nicotinate and nicotinamide metabolism; Pantothenate and CoA biosynthesis; Porphyrin metabolism; Nitrogen metabolism
